Organism: Trifolium pratense
Source: MapMan bin assignment (PLAZA 5.0)

Genes assigned to this bin (1):
- TPR.G33247

MapMan bin: Protein translocation > nucleus > nucleocytoplasmic transport > nuclear pore complex (NPC) > transmembrane ring > nucleoporin (GP210)
Identifier: 23.5.1.1.4.1
Parent bin: Protein translocation > nucleus > nucleocytoplasmic transport > nuclear pore complex (NPC) > transmembrane ring
